Organism: Psychroflexus salarius. Proteins placed by automatic annotation (unreviewed entries).

Other members. Genes: SAMN05444278_101487 (A0A1M4T460)

Pathway: L-phenylalanine degradation (amino-acid degradation) in Psychroflexus salarius.
